Organism: Nocardioides thalensis. Proteins placed by automatic annotation (unreviewed entries).

Sub-pathway: AMP from ADP
Step 1 of 1: adenylate kinase (EC 2.7.4.3). Genes: adk (HNR19_000849, A0A853BYX6)
  AMP + ATP = 2 ADP [RHEA:12973]

Sub-pathway: AMP from adenine
Step 1 of 1: adenine phosphoribosyltransferase (EC 2.4.2.7). Genes: apt (HNR19_002288, A0A853C035)
  AMP + diphosphate = 5-phospho-alpha-D-ribose 1-diphosphate + adenine [RHEA:16609]

Pathway: AMP biosynthesis via salvage pathway (purine metabolism) in Nocardioides thalensis.
